Organism: Chenopodium quinoa
Source: MapMan bin assignment (MapMan store resource 546)

Chlorophyllase (7):
aur62010545-ra, aur62010546-ra, aur62017350-ra, aur62017347-ra, aur62010544-ra, aur62024085-ra, aur62034689-ra

Dephytylase (2):
aur62032516-ra aur62017447-ra

7-hydroxymethyl a reductase (3):
aur62035337-ra, aur62035902-ra, aur62043860-ra

B reductase complex (3):
aur62014298-ra aur62021494-ra aur62042102-ra

PAO-phyllobilin pathway (10):
aur62001931-ra, aur62003879-ra, aur62007681-ra, aur62009433-ra, aur62010569-ra, aur62013457-ra, aur62014978-ra, aur62017319-ra, aur62023112-ra, aur62029149-ra

MapMan bin: Coenzyme metabolism > chlorophyll metabolism > chlorophyll catabolism
Identifier: 7.13.2
Parent bin: Coenzyme metabolism > chlorophyll metabolism
Child terms with annotated genes: Coenzyme metabolism > chlorophyll metabolism > chlorophyll catabolism > chlorophyllase (CLH) (7); Coenzyme metabolism > chlorophyll metabolism > chlorophyll catabolism > chlorophyll dephytylase (CLD) (2); Coenzyme metabolism > chlorophyll metabolism > chlorophyll catabolism > 7-hydroxymethyl chlorophyll(ide) a reductase (HCAR) (3); Coenzyme metabolism > chlorophyll metabolism > chlorophyll catabolism > chlorophyll b reductase complex (3); Coenzyme metabolism > chlorophyll metabolism > chlorophyll catabolism > PAO-phyllobilin pathway (10)
